Organism: Panicum virgatum
Source: PlantRegMap
Method: promoter motif matches that lie in conserved elements or pass the FunTFBS conservation filter

Targets with a functional binding site (FunTFBS) (79):
Pavir.9KG038200, Pavir.2KG115100, Pavir.1NG042400, Pavir.2KG183500, Pavir.9KG208000, Pavir.6KG054900, Pavir.1KG463300, Pavir.9NG017800, Pavir.3KG494700, Pavir.J362300, Pavir.1NG459900, Pavir.1NG440900, Pavir.4NG020900, Pavir.4KG094600, Pavir.4KG258600, Pavir.1KG019000, Pavir.3KG330500, Pavir.J306100, Pavir.5NG539200, Pavir.5KG001300, Pavir.9KG302700, Pavir.9NG317400, Pavir.9NG297900, Pavir.2NG602700, Pavir.4NG225500,
Pavir.5NG200400, Pavir.7KG377300, Pavir.1NG018400, Pavir.9KG227800, Pavir.2NG568300, Pavir.1KG237100, Pavir.5KG639300, Pavir.1KG463600, Pavir.9KG243000, Pavir.2NG374200, Pavir.4NG029300, Pavir.3KG190500, Pavir.8NG246600, Pavir.9KG086100, Pavir.J684500, Pavir.4NG170100, Pavir.5KG607300, Pavir.3NG170200, Pavir.4NG032100, Pavir.J306000, Pavir.9NG849500, Pavir.6NG068500, Pavir.5KG003500, Pavir.8NG223000, Pavir.2NG062100,
Pavir.5NG576800, Pavir.8NG235400, Pavir.6KG311000, Pavir.5KG639200, Pavir.5KG756800, Pavir.4KG012800, Pavir.3KG160900, Pavir.J564500, Pavir.1KG306700, Pavir.4NG020800, Pavir.2NG378800, Pavir.9NG440600, Pavir.4NG211100, Pavir.1NG469600, Pavir.7NG436700, Pavir.5NG421100, Pavir.9KG038300, Pavir.7NG248000, Pavir.8KG035300, Pavir.2KG082400, Pavir.1KG245000, Pavir.3KG190400, Pavir.7NG247900, Pavir.6KG245100, Pavir.7KG348800,
Pavir.5NG202200, Pavir.2KG581200, Pavir.5NG004700, Pavir.4KG003200

Targets with a motif in a conserved element (263):
Pavir.1KG018700, Pavir.1KG034400, Pavir.1KG050300, Pavir.1KG050400, Pavir.1KG168900, Pavir.1KG175600, Pavir.1KG229300, Pavir.1KG280900, Pavir.1KG454900, Pavir.1KG467600, Pavir.1KG470000, Pavir.1KG529800, Pavir.1KG530100, Pavir.1KG539800, Pavir.1NG026600, Pavir.1NG047200, Pavir.1NG053500, Pavir.1NG064600, Pavir.1NG067500, Pavir.1NG108100, Pavir.1NG121500, Pavir.1NG121600, Pavir.1NG124400, Pavir.1NG124500, Pavir.1NG221900,
Pavir.1NG222000, Pavir.1NG310800, Pavir.1NG366100, Pavir.1NG366600, Pavir.1NG444900, Pavir.1NG516000, Pavir.1NG561700, Pavir.2KG054600, Pavir.2KG077900, Pavir.2KG081700, Pavir.2KG111500, Pavir.2KG188900, Pavir.2KG199200, Pavir.2KG271300, Pavir.2KG271500, Pavir.2KG312900, Pavir.2KG334000, Pavir.2KG342700, Pavir.2KG389000, Pavir.2KG418000, Pavir.2KG456500, Pavir.2KG470000, Pavir.2KG539800, Pavir.2KG545500, Pavir.2KG560100,
Pavir.2KG560200, Pavir.2NG056900, Pavir.2NG128000, Pavir.2NG145800, Pavir.2NG182000, Pavir.2NG194700, Pavir.2NG199400, Pavir.2NG204800, Pavir.2NG255100, Pavir.2NG327100, Pavir.2NG374000, Pavir.2NG389000, Pavir.2NG414800, Pavir.2NG472100, Pavir.2NG514100, Pavir.2NG558100, Pavir.2NG599000, Pavir.2NG600900, Pavir.2NG608600, Pavir.2NG645500, Pavir.2NG650800, Pavir.3KG114300, Pavir.3KG197900, Pavir.3KG199300, Pavir.3KG199400,
Pavir.3KG240300, Pavir.3KG253400, Pavir.3KG300400, Pavir.3KG305100, Pavir.3KG338700, Pavir.3KG348700, Pavir.3KG366500, Pavir.3KG383700, Pavir.3KG434400, Pavir.3KG452700, Pavir.3KG476500, Pavir.3KG486900, Pavir.3KG567000, Pavir.3NG023000, Pavir.3NG069400, Pavir.3NG087000, Pavir.3NG100800, Pavir.3NG123300, Pavir.3NG125800, Pavir.3NG201000, Pavir.3NG210700, Pavir.3NG227100, Pavir.3NG282100, Pavir.3NG306400, Pavir.4KG021600,
Pavir.4KG123300, Pavir.4KG160300, Pavir.4KG182400, Pavir.4KG265300, Pavir.4KG297000, Pavir.4KG319700, Pavir.4KG364700, Pavir.4KG372100, Pavir.4KG385700, Pavir.4NG068500, Pavir.4NG120300, Pavir.4NG131800, Pavir.4NG174400, Pavir.4NG284300, Pavir.4NG326800, Pavir.5KG039000, Pavir.5KG048700, Pavir.5KG057700, Pavir.5KG106400, Pavir.5KG164300, Pavir.5KG197300, Pavir.5KG292000, Pavir.5KG368500, Pavir.5KG390900, Pavir.5KG403400,
Pavir.5KG454900, Pavir.5KG537900, Pavir.5KG550400, Pavir.5KG558300, Pavir.5KG558400, Pavir.5KG701800, Pavir.5KG729300, Pavir.5NG031500, Pavir.5NG048500, Pavir.5NG051600, Pavir.5NG059200, Pavir.5NG158100, Pavir.5NG165800, Pavir.5NG184100, Pavir.5NG199200, Pavir.5NG221300, Pavir.5NG236200, Pavir.5NG286400, Pavir.5NG339300, Pavir.5NG353300, Pavir.5NG373100, Pavir.5NG396700, Pavir.5NG396800, Pavir.5NG504100, Pavir.5NG519300,
Pavir.6KG015200, Pavir.6KG018800, Pavir.6KG134900, Pavir.6KG148700, Pavir.6KG164000, Pavir.6KG221800, Pavir.6KG250200, Pavir.6KG368500, Pavir.6KG370300, Pavir.6KG392300, Pavir.6KG392400, Pavir.6NG014300, Pavir.6NG022900, Pavir.6NG126300, Pavir.6NG165700, Pavir.6NG254200, Pavir.6NG263800, Pavir.6NG263900, Pavir.6NG271900, Pavir.6NG318700, Pavir.6NG342000, Pavir.6NG342100, Pavir.7KG000900, Pavir.7KG072100, Pavir.7KG082100,
Pavir.7KG140000, Pavir.7KG223400, Pavir.7KG235600, Pavir.7KG245400, Pavir.7KG267100, Pavir.7KG351000, Pavir.7KG391700, Pavir.7NG051200, Pavir.7NG055600, Pavir.7NG136500, Pavir.7NG214300, Pavir.7NG215500, Pavir.7NG219800, Pavir.7NG219900, Pavir.7NG262900, Pavir.7NG292300, Pavir.7NG319800, Pavir.7NG342500, Pavir.7NG344100, Pavir.7NG359100, Pavir.7NG359200, Pavir.8KG025100, Pavir.8KG178800, Pavir.8KG289600, Pavir.8NG084500,
Pavir.8NG110400, Pavir.8NG244000, Pavir.8NG270400, Pavir.9KG029200, Pavir.9KG033400, Pavir.9KG037100, Pavir.9KG209300, Pavir.9KG212600, Pavir.9KG236000, Pavir.9KG342200, Pavir.9KG347900, Pavir.9KG397400, Pavir.9KG409400, Pavir.9KG418600, Pavir.9KG421700, Pavir.9KG423700, Pavir.9KG502000, Pavir.9KG510000, Pavir.9KG514600, Pavir.9KG521100, Pavir.9KG553000, Pavir.9KG555100, Pavir.9KG585000, Pavir.9KG619200, Pavir.9KG641100,
Pavir.9KG649700, Pavir.9NG036100, Pavir.9NG045600, Pavir.9NG052600, Pavir.9NG064400, Pavir.9NG115400, Pavir.9NG140400, Pavir.9NG150100, Pavir.9NG278600, Pavir.9NG280000, Pavir.9NG280100, Pavir.9NG337600, Pavir.9NG382200, Pavir.9NG382300, Pavir.9NG460900, Pavir.9NG468400, Pavir.9NG478900, Pavir.9NG498500, Pavir.9NG510600, Pavir.9NG546100, Pavir.9NG609900, Pavir.9NG610900, Pavir.9NG623800, Pavir.9NG662000, Pavir.9NG663100,
Pavir.9NG680300, Pavir.9NG739600, Pavir.9NG813500, Pavir.J009000, Pavir.J141300, Pavir.J267600, Pavir.J322800, Pavir.J385200, Pavir.J387000, Pavir.J387100, Pavir.J599500, Pavir.J755700, Pavir.J755800

Regulon: Pavir.5NG480100 targets
